FMN biosynthesis in Actinobacillus succinogenes 130Z

Class: Cofactor biosynthesis. Proteins placed by automatic annotation (unreviewed entries).

Sub-pathway: FMN from riboflavin (ATP route)
Step 1 of 1: riboflavin kinase (EC 2.7.1.26); FAD synthase (EC 2.7.7.2). Genes: Asuc_1877 (A6VQI1)
  riboflavin + ATP = FMN + ADP + H(+) [RHEA:14357]
  FMN + ATP + H(+) = FAD + diphosphate [RHEA:17237]
